L-valine degradation in Salipiger mucosus DSM 16094

Class: Amino-acid degradation. Proteins placed by automatic annotation (unreviewed entries).

Member: 3-hydroxyisobutyrate dehydrogenase (EC 1.1.1.31). Genes: Salmuc_03595 (S9RK45)
  3-hydroxy-2-methylpropanoate + NAD(+) = 2-methyl-3-oxopropanoate + NADH + H(+) [RHEA:17681]
